AGORA2 Bacillus vallismortis DV1 F 3: Glycerophospholipid metabolism (part 2 of 2)
Organism: Bacillus vallismortis DV1 F 3
182 reactions and 34 genes.

reaction | equation | compartment | EC | gene rule | PMID
AIHDUDPMG: anteisoheptadecanoyl-UDP-glucosyltransferase (monoglucosyl) | 1,2-Dianteisoheptadecanoyl-sn-glycerol + UDPglucose <=> H+ + Monoglucosyl-1,2 dianteisoheptadecanoylglycerol + UDP | cytosol | - | g.23549.CDS.362 or g.23549.CDS.2348 | -
AIHDUPDG: anteisoheptadecanoyl-UDP-glucosyltransferase (diglucosyl) | Monoglucosyl-1,2 dianteisoheptadecanoylglycerol + UDPglucose <=> Diglucosyl-1,2 dianteisoheptadecanoylglycerol + H+ + UDP | cytosol | - | g.23549.CDS.362 or g.23549.CDS.2348 | -
IAHDGK: anteisoheptadecanoyl-Diacylglycerol kinase | 1,2-Dianteisoheptadecanoyl-sn-glycerol + ATP => ADP + H+ + 1,2-dianteisoheptadecanoyl-sn-glycerol 3-phosphate (14-methyl-hexadecanoyl, anteiso-C17) | cytosol | 2.7.1.107 | g.23549.CDS.3513 | -
G3PATI14: isotetradecanoyl-glycerol-3-phosphate O-acyltransferase | Glycerol 3-phosphate + H+ + fa1coa,Iso-C14:0 CoA Isotetradecanoyl-CoA => 1-isotetradecanoyl-sn-glycerol 3-phosphate (12-methyl-tridecanoyl, iso-C14) + CoA | cytosol | 2.3.1.15 | (g.23549.CDS.338 or g.23549.CDS.632) and g.23549.CDS.1031 | -
ACOAAGPATI14: isotetradecanoyl-1-acylglycerol-3-phosphate O-acyltransferase | 1-isotetradecanoyl-sn-glycerol 3-phosphate (12-methyl-tridecanoyl, iso-C14) + fa1coa,Iso-C14:0 CoA Isotetradecanoyl-CoA => CoA + H+ + 1,2-diisotetradecanoyl-sn-glycerol 3-phosphate (12-methyl-tridecanoyl, iso-C14) | cytosol | 2.3.1.51 | g.23549.CDS.1161 | -
DASYNI14: isotetradecanoyl-phosphatidate cytidylyltransferase | CTP + H+ + 1,2-diisotetradecanoyl-sn-glycerol 3-phosphate (12-methyl-tridecanoyl, iso-C14) => CDP-1,2-diisotetradecanoylglycerol (12-methyl-tridecanoyl, iso-C14) + Diphosphate | cytosol | 2.7.7.41 | g.23549.CDS.639 | -
PGSAI14: isotetradecanoyl-CDPdiacylglycerolsn-glycerol-3-phosphate 3-phosphatidyltransferase | CDP-1,2-diisotetradecanoylglycerol (12-methyl-tridecanoyl, iso-C14) + Glycerol 3-phosphate => CMP + H+ + Phosphatidylglycerophosphate (12-methyltridecanoyl, iso-C14) | cytosol | 2.7.8.5 | g.23549.CDS.166 | -
PSSAI14: isotetradecanoyl-CDPdiacylglycerol-serine O-phosphatidyltransferase | CDP-1,2-diisotetradecanoylglycerol (12-methyl-tridecanoyl, iso-C14) + L-serine => CMP + H+ + Phosphatidylserine (12-methyl-tridecanoyl, iso-C14) | cytosol | 2.7.8.8 | g.23549.CDS.3921 | -
PSDI14: isotetradecanoyl-phosphatidylserine decarboxylase | H+ + Phosphatidylserine (12-methyl-tridecanoyl, iso-C14) => CO2 + Phosphatidylethanolamine (12-methyl-tridecanoyl, iso-C14) | cytosol | 4.1.1.65 | g.23549.CDS.4216 | -
G3PATI15: isopentadecanoyl-glycerol-3-phosphate O-acyltransferase | Glycerol 3-phosphate + H+ + fa3coa,Iso-C15:0 CoA Isopentadecanoyl-CoA => 1-isopentadecanoyl-sn-glycerol 3-phosphate (13-methyl-tetradecanoyl, iso-C15) + CoA | cytosol | 2.3.1.15 | (g.23549.CDS.632 or g.23549.CDS.338) and g.23549.CDS.1031 | -
ACOAAGPATI15: isopentadecanoyl-1-acylglycerol-3-phosphate O-acyltransferase | 1-isopentadecanoyl-sn-glycerol 3-phosphate (13-methyl-tetradecanoyl, iso-C15) + fa3coa,Iso-C15:0 CoA Isopentadecanoyl-CoA => CoA + H+ + 1,2-diisopentadecanoyl-sn-glycerol 3-phosphate (13-methyl-tetradecanoyl, iso-C15) | cytosol | 2.3.1.51 | g.23549.CDS.1161 | -
DASYNI15: isopentadecanoyl-phosphatidate cytidylyltransferase | CTP + H+ + 1,2-diisopentadecanoyl-sn-glycerol 3-phosphate (13-methyl-tetradecanoyl, iso-C15) => CDP-1,2-diisopentadecanoylglycerol (13-methyl-tetradecanoyl, iso-C15) + Diphosphate | cytosol | 2.7.7.41 | g.23549.CDS.639 | -
PGSAI15: isopentadecanoyl-CDPdiacylglycerolsn-glycerol-3-phosphate 3-phosphatidyltransferase | CDP-1,2-diisopentadecanoylglycerol (13-methyl-tetradecanoyl, iso-C15) + Glycerol 3-phosphate => CMP + H+ + Phosphatidylglycerophosphate (13-methyltetradecanoyl, iso-C15) | cytosol | 2.7.8.5 | g.23549.CDS.166 | -
PSSAI15: isopentadecanoyl-CDPdiacylglycerol-serine O-phosphatidyltransferase | CDP-1,2-diisopentadecanoylglycerol (13-methyl-tetradecanoyl, iso-C15) + L-serine => CMP + H+ + Phosphatidylserine (13-methyl-tetradecanoyl, iso-C15) | cytosol | 2.7.8.8 | g.23549.CDS.3921 | -
PSDI15: isopentadecanoyl-phosphatidylserine decarboxylase | H+ + Phosphatidylserine (13-methyl-tetradecanoyl, iso-C15) => CO2 + Phosphatidylethanolamine (13-methyl-tetradecanoyl, iso-C15) | cytosol | 4.1.1.65 | g.23549.CDS.4216 | -
G3PATI16: isohexadecanoyl-glycerol-3-phosphate O-acyltransferase | Glycerol 3-phosphate + H+ + fa6coa,Iso-C16:0 CoA Isohexadecanoyl-CoA => 1-isohexadecanoyl-sn-glycerol 3-phosphate (14-methyl-pentadecanoyl, iso-C16) + CoA | cytosol | 2.3.1.15 | (g.23549.CDS.338 or g.23549.CDS.632) and g.23549.CDS.1031 | -
ACOAAGPATI16: isohexadecanoyl-1-acylglycerol-3-phosphate O-acyltransferase | 1-isohexadecanoyl-sn-glycerol 3-phosphate (14-methyl-pentadecanoyl, iso-C16) + fa6coa,Iso-C16:0 CoA Isohexadecanoyl-CoA => CoA + H+ + 1,2-diisohexadecanoyl-sn-glycerol 3-phosphate (14-methyl-pentadecanoyl, iso-C16) | cytosol | 2.3.1.51 | g.23549.CDS.1161 | -
DASYNI16: isohexadecanoyl-phosphatidate cytidylyltransferase | CTP + H+ + 1,2-diisohexadecanoyl-sn-glycerol 3-phosphate (14-methyl-pentadecanoyl, iso-C16) => CDP-1,2-diisohexadecanoylglycerol (14-methyl-pentadecanoyl, iso-C16) + Diphosphate | cytosol | 2.7.7.41 | g.23549.CDS.639 | -
PGSAI16: isohexadecanoyl-CDPdiacylglycerolsn-glycerol-3-phosphate 3-phosphatidyltransferase | CDP-1,2-diisohexadecanoylglycerol (14-methyl-pentadecanoyl, iso-C16) + Glycerol 3-phosphate => CMP + H+ + Phosphatidylglycerophosphate (14-methylpentadecanoyl, iso-C16) | cytosol | 2.7.8.5 | g.23549.CDS.166 | -
PSSAI16: isohexadecanoyl-CDPdiacylglycerol-serine O-phosphatidyltransferase | CDP-1,2-diisohexadecanoylglycerol (14-methyl-pentadecanoyl, iso-C16) + L-serine => CMP + H+ + Phosphatidylserine (14-methyl-pentadecanoyl, iso-C16) | cytosol | 2.7.8.8 | g.23549.CDS.3921 | -
PSDI16: isohexadecanoyl-phosphatidylserine decarboxylase | H+ + Phosphatidylserine (14-methyl-pentadecanoyl, iso-C16) => CO2 + Phosphatidylethanolamine (14-methyl-pentadecanoyl, iso-C16) | cytosol | 4.1.1.65 | g.23549.CDS.4216 | -
G3PATI17: isoheptadecanoyl-glycerol-3-phosphate O-acyltransferase | Glycerol 3-phosphate + fa11coa, Iso-C17:0 CoA Isoheptadecanoyl-CoA => 1-isoheptadecanoyl-sn-glycerol 3-phosphate (15-methyl-hexadecanoyl, iso-C17) + CoA | cytosol | 2.3.1.15 | (g.23549.CDS.338 or g.23549.CDS.632) and g.23549.CDS.1031 | -
ACOAAGPATI17: isoheptadecanoyl-1-acylglycerol-3-phosphate O-acyltransferase | 1-isoheptadecanoyl-sn-glycerol 3-phosphate (15-methyl-hexadecanoyl, iso-C17) + fa11coa, Iso-C17:0 CoA Isoheptadecanoyl-CoA => CoA + 1,2-diisoheptadecanoyl-sn-glycerol 3-phosphate (15-methyl-hexadecanoyl, iso-C17) | cytosol | 2.3.1.51 | g.23549.CDS.1161 | -
DASYNI17: isoheptadecanoyl-phosphatidate cytidylyltransferase | CTP + H+ + 1,2-diisoheptadecanoyl-sn-glycerol 3-phosphate (15-methyl-hexadecanoyl, iso-C17) => CDP-1,2-diisoheptadecanoylglycerol (15-methyl-hexadecanoyl, iso-C17) + Diphosphate | cytosol | 2.7.7.41 | g.23549.CDS.639 | -
PGSAI17: isoheptadecanoyl-CDPdiacylglycerolsn-glycerol-3-phosphate 3-phosphatidyltransferase | CDP-1,2-diisoheptadecanoylglycerol (15-methyl-hexadecanoyl, iso-C17) + Glycerol 3-phosphate => CMP + H+ + Phosphatidylglycerophosphate (15-methyl-hexadecanoyl, iso-C17) | cytosol | 2.7.8.5 | g.23549.CDS.166 | -
PGPPI17: isoheptadecanoyl-Phosphatidylglycerophosphate phosphohydrolase | H2O + Phosphatidylglycerophosphate (15-methyl-hexadecanoyl, iso-C17) => Phosphatidylglycerol (15-methyl-hexadecanoyl, iso-C17) + phosphate | cytosol | 3.1.3.27 | - | -
PSSAI17: isoheptadecanoyl-CDPdiacylglycerol-serine O-phosphatidyltransferase | CDP-1,2-diisoheptadecanoylglycerol (15-methyl-hexadecanoyl, iso-C17) + L-serine => CMP + H+ + Phosphatidylserine (15-methyl-hexadecanoyl, iso-C17) | cytosol | 2.7.8.8 | g.23549.CDS.3921 | -
PSDI17: isoheptadecanoyl-phosphatidylserine decarboxylase | H+ + Phosphatidylserine (15-methyl-hexadecanoyl, iso-C17) => CO2 + Phosphatidylethanolamine (15-methyl-hexadecanoyl, iso-C17) | cytosol | 4.1.1.65 | g.23549.CDS.4216 | -
PAI17P: isoheptadecanoyl-phosphatidic acid phosphatase | H2O + 1,2-diisoheptadecanoyl-sn-glycerol 3-phosphate (15-methyl-hexadecanoyl, iso-C17) => 1,2-Diisoheptadecanoyl-sn-glycerol + phosphate | cytosol | 3.1.3.4 | - | -
IHDGK: isoheptadecanoyl-Diacylglycerol kinase | 1,2-Diisoheptadecanoyl-sn-glycerol + ATP => ADP + H+ + 1,2-diisoheptadecanoyl-sn-glycerol 3-phosphate (15-methyl-hexadecanoyl, iso-C17) | cytosol | 2.7.1.107 | g.23549.CDS.3513 | -
G3PCT: glycerol-3-phosphate cytidylyltransferase | CTP + Glycerol 3-phosphate + H+ => CDPglycerol + Diphosphate | cytosol | 2.7.7.39 | g.23549.CDS.948 | -
G3PD1: Glycerol-3-Phosphate Dehydrogenase (NAD) | Glycerol 3-phosphate + NAD+ <=> Dihydroxyacetone phosphate + H+ + NADH | cytosol | 1.1.1.94 | g.23549.CDS.3191 or g.23549.CDS.3191 | -
ALKP: Alkaline Phosphatase | Dihydroxyacetone phosphate + H2O => glycerone + phosphate | cytosol | 3.1.3.1 | g.23549.CDS.1254 or g.23549.CDS.1462 or g.23549.CDS.3509 | -
G3PD2: glycerol-3-phosphate dehydrogenase (NADP) | Glycerol 3-phosphate + NADP+ => Dihydroxyacetone phosphate + H+ + NADPH | cytosol | 1.1.1.94 | g.23549.CDS.3191 or g.23549.CDS.3191 | -
G3PD5: glycerol-3-phosphate dehydrogenase (ubiquinone-8) | Glycerol 3-phosphate + Ubiquinone-8 => Dihydroxyacetone phosphate + Ubiquinol-8 | cytosol | 1.1.99.5 | g.23549.CDS.1568 | -
G3PD6: glycerol-3-phosphate dehydrogenase (menaquinone-8) | Glycerol 3-phosphate + Menaquinone 8 => Dihydroxyacetone phosphate + Menaquinol 8 | cytosol | 1.1.99.5 | g.23549.CDS.1568 | -
G3PD7: glycerol-3-phosphate dehydrogenase (demethylmenaquinone-8) | 2-Demethylmenaquinone 8 + Glycerol 3-phosphate => 2-Demethylmenaquinol 8 + Dihydroxyacetone phosphate | cytosol | 1.1.99.5 | g.23549.CDS.1568 | -
G3PD8i: glycerol 3 phosphate dehydrogenase FAD irreversible | FAD + Glycerol 3-phosphate => Dihydroxyacetone phosphate + FADH2 | cytosol | - | g.23549.CDS.1568 | -
PSSA180: Phosphatidylserine syntase (n-C18:0) | CDP-1,2-dioctadecanoylglycerol + L-serine => CMP + H+ + phosphatidylserine (dioctadecanoyl, n-C18:0) | cytosol | 2.7.8.8 | g.23549.CDS.3921 | -
PSD180: Phosphatidylserine decarboxylase (n-C18:0) | H+ + phosphatidylserine (dioctadecanoyl, n-C18:0) => CO2 + phosphatidylethanolamine (dioctadecanoyl, n-C18:0) | cytosol | 4.1.1.65 | g.23549.CDS.4216 | -
AIPDUDPMG: anteisopentadecanoyl-UDP-glucosyltransferase (monoglucosyl) | 1,2-Dianteisopentadecanoyl-sn-glycerol + UDPglucose <=> H+ + Monoglucosyl-1,2 dianteisopentadecanoylglycerol + UDP | cytosol | - | g.23549.CDS.2348 or g.23549.CDS.362 | -
AIPDUDPG: anteisopentadecanoyl-UDP-glucosyltransferase (diglucosyl) | Monoglucosyl-1,2 dianteisopentadecanoylglycerol + UDPglucose <=> Diglucosyl-1,2 dianteisopentadecanoylglycerol + H+ + UDP | cytosol | - | g.23549.CDS.362 or g.23549.CDS.2348 | -
APAT: apolipoprotein N acyl transferase | Acetyl-CoA + H2O + 2,3,4,5-Tetrahydrodipicolinate <=> N Acetyl L 2 amino 6 oxopimelate + CoA | cytosol | 2.3.1.- | 1051502.3.903.peg | -
CHCOAL: 6-carboxyhexanoate-CoA ligase | ATP + CoA + Pimelate => AMP + Pimeloyl-CoA + Diphosphate | cytosol | 6.2.1.14 | - | -
DAGK120: diacylglycerol kinase (n-C12:0) | 1,2-Diacyl-sn-glycerol (didodecanoyl, n-C12:0) + ATP => ADP + H+ + 1,2-didodecanoyl-sn-glycerol 3-phosphate | cytosol | 2.7.1.107 | g.23549.CDS.3513 | -
DAGK140: diacylglycerol kinase (n-C14:0) | 1,2-Diacyl-sn-glycerol (ditetradecanoyl, n-C14:0) + ATP => ADP + H+ + 1,2-ditetradecanoyl-sn-glycerol 3-phosphate | cytosol | 2.7.1.107 | g.23549.CDS.3513 | -
DAGK141: diacylglycerol kinase (n-C14:1) | 1,2-Diacyl-sn-glycerol (ditetradec-7-enoyl, n-C14:1) + ATP => ADP + H+ + 1,2-ditetradec-7-enoyl-sn-glycerol 3-phosphate | cytosol | 2.7.1.107 | g.23549.CDS.3513 | -
DAGK160: diacylglycerol kinase (n-C16:0) | 1,2-Diacyl-sn-glycerol (dihexadecanoyl, n-C16:0) + ATP => ADP + H+ + 1,2-dihexadecanoyl-sn-glycerol 3-phosphate | cytosol | 2.7.1.107 | g.23549.CDS.3513 | -
DAGK161: diacylglycerol kinase (n-C16:1) | 1,2-Diacyl-sn-glycerol (dihexadec-9-enoyl, n-C16:1) + ATP => ADP + H+ + 1,2-dihexadec-9-enoyl-sn-glycerol 3-phosphate | cytosol | 2.7.1.107 | g.23549.CDS.3513 | -
DAGK181: diacylglycerol kinase (n-C18:1) | 1,2-Diacyl-sn-glycerol (dioctadec-11-enoyl, n-C18:1) + ATP => ADP + H+ + 1,2-dioctadec-11-enoyl-sn-glycerol 3-phosphate | cytosol | 2.7.1.107 | g.23549.CDS.3513 | -
GPDDA1: Glycerophosphodiester Phosphodiesterase (Glycerophosphocholine) | sn-Glycero-3-phosphocholine + H2O => Choline + Glycerol 3-phosphate + H+ | cytosol | 3.1.4.2, 3.1.4.46 | (g.23549.CDS.915 or g.23549.CDS.328) or (g.23549.CDS.4139 or g.23549.CDS.2456) | -
IAPDGK: anteisopentadecanoyl-Diacylglycerol kinase | 1,2-Dianteisopentadecanoyl-sn-glycerol + ATP => ADP + H+ + 1,2-dianteisopentadecanoyl-sn-glycerol 3-phosphate (12-methyl-tetradecanoyl, anteiso-C15) | cytosol | 2.7.1.107 | g.23549.CDS.3513 | -
IHXDGK: isohexadecanoyl-Diacylglycerol kinase | 1,2-Diisohexadecanoyl-sn-glycerol + ATP => ADP + H+ + 1,2-diisohexadecanoyl-sn-glycerol 3-phosphate (14-methyl-pentadecanoyl, iso-C16) | cytosol | 2.7.1.107 | g.23549.CDS.3513 | -
IPDGK: isopentadecanoyl-Diacylglycerol kinase | 1,2-Diisopentadecanoyl-sn-glycerol + ATP => ADP + H+ + 1,2-diisopentadecanoyl-sn-glycerol 3-phosphate (13-methyl-tetradecanoyl, iso-C15) | cytosol | 2.7.1.107 | g.23549.CDS.3513 | -
ITDGK: isotetradecanoyl-Diacylglycerol kinase | 1,2-Diisotetradecanoyl-sn-glycerol + ATP => ADP + H+ + 1,2-diisotetradecanoyl-sn-glycerol 3-phosphate (12-methyl-tridecanoyl, iso-C14) | cytosol | 2.7.1.107 | g.23549.CDS.3513 | -
LPLIPAL1E120: Lysophospholipase L1 (2-acylglycerophosphoethanolamine, n-C12:0) | 1-Acyl-sn-glycero-3-phosphoethanolamine (n-C12:0) + H2O => laurate + sn-Glycero-3-phosphoethanolamine + H+ | cytosol | 3.1.1.5 | g.23549.CDS.2219 | -
GPDDA2: Glycerophosphodiester phosphodiesterase (Glycerophosphoethanolamine) | sn-Glycero-3-phosphoethanolamine + H2O => Ethanolamine + Glycerol 3-phosphate + H+ | cytosol | 3.1.4.46 | (g.23549.CDS.915 or g.23549.CDS.328) or (g.23549.CDS.2456 or g.23549.CDS.4139) | -
LPLIPAL1E140: Lysophospholipase L1 (2-acylglycerophosphoethanolamine, n-C14:0) | 1-Acyl-sn-glycero-3-phosphoethanolamine (n-C14:0) + H2O => sn-Glycero-3-phosphoethanolamine + H+ + tetradecanoate (n-C14:0) | cytosol | 3.1.1.5 | g.23549.CDS.2219 | -
LPLIPAL1E141: Lysophospholipase L1 (2-acylglycerophosphoethanolamine, n-C14:1) | 1-Acyl-sn-glycero-3-phosphoethanolamine (n-C14:1) + H2O => sn-Glycero-3-phosphoethanolamine + H+ + tetradecenoate (n-C14:1) | cytosol | 3.1.1.5 | g.23549.CDS.2219 | -
LPLIPAL1E160: Lysophospholipase L1 (2-acylglycerophosphoethanolamine, n-C16:0) | 1-Acyl-sn-glycero-3-phosphoethanolamine (n-C16:0) + H2O => sn-Glycero-3-phosphoethanolamine + H+ + Hexadecanoate (n-C16:0) | cytosol | 3.1.1.5 | g.23549.CDS.2219 | -
LPLIPAL1E161: Lysophospholipase L1 (2-acylglycerophosphoethanolamine, n-C16:1) | 1-Acyl-sn-glycero-3-phosphoethanolamine (n-C16:1) + H2O => sn-Glycero-3-phosphoethanolamine + H+ + Hexadecenoate (n-C16:1) | cytosol | 3.1.1.5 | g.23549.CDS.2219 | -
LPLIPAL1E180: Lysophospholipase L1 (2-acylglycerophosphoethanolamine, n-C18:0) | 1-Acyl-sn-glycero-3-phosphoethanolamine (n-C18:0) + H2O => sn-Glycero-3-phosphoethanolamine + H+ + octadecanoate (n-C18:0) | cytosol | 3.1.1.5 | g.23549.CDS.2219 | -
LPLIPAL1E181: Lysophospholipase L1 (2-acylglycerophosphoethanolamine, n-C18:1) | 1-Acyl-sn-glycero-3-phosphoethanolamine (n-C18:1) + H2O => sn-Glycero-3-phosphoethanolamine + H+ + octadecenoate (n-C18:1) | cytosol | 3.1.1.5 | g.23549.CDS.2219 | -
LPLIPAL1G120: Lysophospholipase L1 (2-acylglycerophosphoglycerol, n-C12:0) | 1-Acyl-sn-glycero-3-phosphoglycerol (n-C12:0) + H2O => laurate + Glycerophosphoglycerol + H+ | cytosol | 3.1.1.5 | g.23549.CDS.2219 | -
GPDDA4: Glycerophosphodiester phosphodiesterase (Glycerophosphoglycerol) | Glycerophosphoglycerol + H2O => Glycerol 3-phosphate + Glycerol + H+ | cytosol | 3.1.4.46 | (g.23549.CDS.328 or g.23549.CDS.915) or (g.23549.CDS.2456 or g.23549.CDS.4139) | -
LPLIPAL1G140: Lysophospholipase L1 (2-acylglycerophosphoglycerol, n-C14:0) | 1-Acyl-sn-glycero-3-phosphoglycerol (n-C14:0) + H2O => Glycerophosphoglycerol + H+ + tetradecanoate (n-C14:0) | cytosol | 3.1.1.5 | g.23549.CDS.2219 | -
LPLIPAL1G141: Lysophospholipase L1 (2-acylglycerophosphoglycerol, n-C14:1) | 1-Acyl-sn-glycero-3-phosphoglycerol (n-C14:1) + H2O => Glycerophosphoglycerol + H+ + tetradecenoate (n-C14:1) | cytosol | 3.1.1.5 | g.23549.CDS.2219 | -
LPLIPAL1G160: Lysophospholipase L1 (2-acylglycerophosphoglycerol, n-C16:0) | 1-Acyl-sn-glycero-3-phosphoglycerol (n-C16:0) + H2O => Glycerophosphoglycerol + H+ + Hexadecanoate (n-C16:0) | cytosol | 3.1.1.5 | g.23549.CDS.2219 | -
LPLIPAL1G161: Lysophospholipase L1 (2-acylglycerophosphoglycerol, n-C16:1) | 1-Acyl-sn-glycero-3-phosphoglycerol (n-C16:1) + H2O => Glycerophosphoglycerol + H+ + Hexadecenoate (n-C16:1) | cytosol | 3.1.1.5 | g.23549.CDS.2219 | -
LPLIPAL1G180: Lysophospholipase L1 (2-acylglycerophosphoglycerol, n-C18:0) | 1-Acyl-sn-glycero-3-phosphoglycerol (n-C18:0) + H2O => Glycerophosphoglycerol + H+ + octadecanoate (n-C18:0) | cytosol | 3.1.1.5 | g.23549.CDS.2219 | -
LPLIPAL1G181: Lysophospholipase L1 (2-acylglycerophosphoglycerol, n-C18:1) | 1-Acyl-sn-glycero-3-phosphoglycerol (n-C18:1) + H2O => Glycerophosphoglycerol + H+ + octadecenoate (n-C18:1) | cytosol | 3.1.1.5 | g.23549.CDS.2219 | -
LPLIPAL2A120: Lysophospholipase L2 (2-acylglycerophosphotidate, n-C12:0) | 2-dodecanoyl-sn-glycerol 3-phosphate + H2O => laurate + Glycerol 3-phosphate + 2 H+ | cytosol | 3.1.1.5 | g.23549.CDS.2219 | -
LPLIPAL2A140: Lysophospholipase L2 (2-acylglycerophosphotidate, n-C14:0) | 2-tetradecanoyl-sn-glycerol 3-phosphate + H2O => Glycerol 3-phosphate + 2 H+ + tetradecanoate (n-C14:0) | cytosol | 3.1.1.5 | g.23549.CDS.2219 | -
LPLIPAL2A141: Lysophospholipase L2 (2-acylglycerophosphotidate, n-C14:1) | 2-tetradec-7-enoyl-sn-glycerol 3-phosphate + H2O => Glycerol 3-phosphate + 2 H+ + tetradecenoate (n-C14:1) | cytosol | 3.1.1.5 | g.23549.CDS.2219 | -
LPLIPAL2A160: Lysophospholipase L2 (2-acylglycerophosphotidate, n-C16:0) | 2-hexadecanoyl-sn-glycerol 3-phosphate + H2O => Glycerol 3-phosphate + 2 H+ + Hexadecanoate (n-C16:0) | cytosol | 3.1.1.5 | g.23549.CDS.2219 | -
LPLIPAL2A161: Lysophospholipase L2 (2-acylglycerophosphotidate, n-C16:1) | 2-hexadec-9-enoyl-sn-glycerol 3-phosphate + H2O => Glycerol 3-phosphate + 2 H+ + Hexadecenoate (n-C16:1) | cytosol | 3.1.1.5 | g.23549.CDS.2219 | -
LPLIPAL2A180: Lysophospholipase L2 (2-acylglycerophosphotidate, n-C18:0) | 2-octadecanoyl-sn-glycerol 3-phosphate + H2O => Glycerol 3-phosphate + 2 H+ + octadecanoate (n-C18:0) | cytosol | 3.1.1.5 | g.23549.CDS.2219 | -
LPLIPAL2A181: Lysophospholipase L2 (2-acylglycerophosphotidate, n-C18:1) | 2-octadec-11-enoyl-sn-glycerol 3-phosphate + H2O => Glycerol 3-phosphate + 2 H+ + octadecenoate (n-C18:1) | cytosol | 3.1.1.5 | g.23549.CDS.2219 | -
LPLIPAL2E120: Lysophospholipase L2 (2-acylglycerophosphoethanolamine, n-C12:0) | 2-Acyl-sn-glycero-3-phosphoethanolamine (n-C12:0) + H2O => laurate + sn-Glycero-3-phosphoethanolamine + H+ | cytosol | 3.1.1.5 | g.23549.CDS.2219 | -
LPLIPAL2E140: Lysophospholipase L2 (2-acylglycerophosphoethanolamine, n-C14:0) | 2-Acyl-sn-glycero-3-phosphoethanolamine (n-C14:0) + H2O => sn-Glycero-3-phosphoethanolamine + H+ + tetradecanoate (n-C14:0) | cytosol | 3.1.1.5 | g.23549.CDS.2219 | -
LPLIPAL2E141: Lysophospholipase L2 (2-acylglycerophosphoethanolamine, n-C14:1) | 2-Acyl-sn-glycero-3-phosphoethanolamine (n-C14:1) + H2O => sn-Glycero-3-phosphoethanolamine + H+ + tetradecenoate (n-C14:1) | cytosol | 3.1.1.5 | g.23549.CDS.2219 | -
LPLIPAL2E160: Lysophospholipase L2 (2-acylglycerophosphoethanolamine, n-C16:0) | 2-Acyl-sn-glycero-3-phosphoethanolamine (n-C16:0) + H2O => sn-Glycero-3-phosphoethanolamine + H+ + Hexadecanoate (n-C16:0) | cytosol | 3.1.1.5 | g.23549.CDS.2219 | -
LPLIPAL2E161: Lysophospholipase L2 (2-acylglycerophosphoethanolamine, n-C16:1) | 2-Acyl-sn-glycero-3-phosphoethanolamine (n-C16:1) + H2O => sn-Glycero-3-phosphoethanolamine + H+ + Hexadecenoate (n-C16:1) | cytosol | 3.1.1.5 | g.23549.CDS.2219 | -
LPLIPAL2E180: Lysophospholipase L2 (2-acylglycerophosphoethanolamine, n-C18:0) | 2-Acyl-sn-glycero-3-phosphoethanolamine (n-C18:0) + H2O => sn-Glycero-3-phosphoethanolamine + H+ + octadecanoate (n-C18:0) | cytosol | 3.1.1.5 | g.23549.CDS.2219 | -
LPLIPAL2E181: Lysophospholipase L2 (2-acylglycerophosphoethanolamine, n-C18:1) | 2-Acyl-sn-glycero-3-phosphoethanolamine (n-C18:1) + H2O => sn-Glycero-3-phosphoethanolamine + H+ + octadecenoate (n-C18:1) | cytosol | 3.1.1.5 | g.23549.CDS.2219 | -
LPLIPAL2G120: Lysophospholipase L2 (2-acylglycerophosphoglycerol, n-C12:0) | 2-Acyl-sn-glycero-3-phosphoglycerol (n-C12:0) + H2O => laurate + Glycerophosphoglycerol + H+ | cytosol | 3.1.1.5 | g.23549.CDS.2219 | -
LPLIPAL2G140: Lysophospholipase L2 (2-acylglycerophosphoglycerol, n-C14:0) | 2-Acyl-sn-glycero-3-phosphoglycerol (n-C14:0) + H2O => Glycerophosphoglycerol + H+ + tetradecanoate (n-C14:0) | cytosol | 3.1.1.5 | g.23549.CDS.2219 | -
LPLIPAL2G141: Lysophospholipase L2 (2-acylglycerophosphoglycerol, n-C14:1) | 2-Acyl-sn-glycero-3-phosphoglycerol (n-C14:1) + H2O => Glycerophosphoglycerol + H+ + tetradecenoate (n-C14:1) | cytosol | 3.1.1.5 | g.23549.CDS.2219 | -
LPLIPAL2G160: Lysophospholipase L2 (2-acylglycerophosphoglycerol, n-C16:0) | 2-Acyl-sn-glycero-3-phosphoglycerol (n-C16:0) + H2O => Glycerophosphoglycerol + H+ + Hexadecanoate (n-C16:0) | cytosol | 3.1.1.5 | g.23549.CDS.2219 | -
LPLIPAL2G161: Lysophospholipase L2 (2-acylglycerophosphoglycerol, n-C16:1) | 2-Acyl-sn-glycero-3-phosphoglycerol (n-C16:1) + H2O => Glycerophosphoglycerol + H+ + Hexadecenoate (n-C16:1) | cytosol | 3.1.1.5 | g.23549.CDS.2219 | -
LPLIPAL2G180: Lysophospholipase L2 (2-acylglycerophosphoglycerol, n-C18:0) | 2-Acyl-sn-glycero-3-phosphoglycerol (n-C18:0) + H2O => Glycerophosphoglycerol + H+ + octadecanoate (n-C18:0) | cytosol | 3.1.1.5 | g.23549.CDS.2219 | -
LPLIPAL2G181: Lysophospholipase L2 (2-acylglycerophosphoglycerol, n-C18:1) | 2-Acyl-sn-glycero-3-phosphoglycerol (n-C18:1) + H2O => Glycerophosphoglycerol + H+ + octadecenoate (n-C18:1) | cytosol | 3.1.1.5 | g.23549.CDS.2219 | -
PETHCT: Phosphoethanolamine Cytidyltransferase | CTP + O-phosphonatoethanaminium(1-) + H+ => CDP-ethanolamine(1-) + Diphosphate | cytosol | 2.7.7.14 | g.23549.CDS.3155 | -